One subsystem of EMBL GEMs Oscillibacter valericigenes Sjm18 20, a genome-scale metabolic model of Oscillibacter valericigenes Sjm18 20: 64 reactions and 1 gene.
The model file names no subsystems; reactions are grouped by the subsystem or pathway that their identifiers have in BiGG, VMH, KEGG or MetaCyc, so a group may be only a fragment of its pathway.

1. 23cAMP transport via diffusion (extracellular to periplasm)
   2',3'-Cyclic AMP [extracellular space] ⇌ 2',3'-Cyclic AMP [periplasm]

2. 23cCMP transport via diffusion (extracellular to periplasm)
   2',3'-Cyclic CMP [extracellular space] ⇌ 2',3'-Cyclic CMP [periplasm]

3. 23cGMP transport via diffusion (extracellular to periplasm)
   2',3'-Cyclic GMP [extracellular space] ⇌ 2',3'-Cyclic GMP [periplasm]

4. LalaDgluMdapDala (pentapeptide) transport via diffusion (extracellular to periplasm)
   L-alanine-D-glutamate-meso-2,6-diaminoheptanedioate-D-alanine [extracellular space] ⇌ L-alanine-D-glutamate-meso-2,6-diaminoheptanedioate-D-alanine [periplasm]

5. Acetate transport via diffusion (extracellular to periplasm)
   Acetate [extracellular space] ⇌ Acetate [periplasm]
   Genes: WP_014119747.1

6. L-alanine transport via diffusion (extracellular to periplasm)
   L-Alanine [extracellular space] ⇌ L-Alanine [periplasm]

7. GlcNAc-anhMurNAc transport via diffusion (extracellular to periplasm)
   N-Acetyl-D-glucosamine(anhydrous)N-Acetylmuramic acid [extracellular space] ⇌ N-Acetyl-D-glucosamine(anhydrous)N-Acetylmuramic acid [periplasm]

8. Arsenite transport via diffusion (extracellular to periplasm)
   Arsenite [extracellular space] ⇌ Arsenite [periplasm]

9. L-aspartate transport via diffusion (extracellular to periplasm)
   L-Aspartate [extracellular space] ⇌ L-Aspartate [periplasm]

10. Butyrate transport via diffusion (extracellular to periplasm)
   Butyrate (n-C4:0) [extracellular space] ⇌ Butyrate (n-C4:0) [periplasm]
   Genes: WP_014119747.1

11. Calcium (Ca+2) transport via diffusion (extracellular to periplasm), EC 3.6.3.8
   Calcium [extracellular space] ⇌ Calcium [periplasm]
   Genes: WP_014119747.1

12. Cadmium (Cd+2) transport via diffusion (extracellular to periplasm)
   Cadmium [extracellular space] ⇌ Cadmium [periplasm]
   Genes: WP_014119747.1

13. Chloride (Cl-1) transport via diffusion (extracellular to periplasm)
   Chloride [extracellular space] ⇌ Chloride [periplasm]
   Genes: WP_014119747.1

14. CO2 transport via diffusion (extracellular to periplasm)
   CO2 [extracellular space] ⇌ CO2 [periplasm]
   Genes: WP_014119747.1

15. Cobalt (Co+2) transport via diffusion (extracellular to periplasm)
   Co2+ [extracellular space] ⇌ Co2+ [periplasm]
   Genes: WP_014119747.1

16. Copper (Cu+2) transport via diffusion (extracellular to periplasm)
   Cu2+ [extracellular space] ⇌ Cu2+ [periplasm]
   Genes: WP_014119747.1

17. Cytidine transport via diffusion (extracellular to periplasm)
   Cytidine [extracellular space] ⇌ Cytidine [periplasm]

18. D-Alanine transport via diffusion (extracellular to periplasm)
   D-Alanine [extracellular space] ⇌ D-Alanine [periplasm]

19. Ethanol transport via diffusion (extracellular to periplasm)
   Ethanol [extracellular space] ⇌ Ethanol [periplasm]
   Genes: WP_014119747.1

20. Iron (II) transport via diffusion (extracellular to periplasm)
   Fe2+ [extracellular space] ⇌ Fe2+ [periplasm]
   Genes: WP_014119747.1

21. Iron (III) transport via diffusion (extracellular to periplasm)
   Fe3+ [extracellular space] ⇌ Fe3+ [periplasm]
   Genes: WP_014119747.1

22. Formate transport via diffusion (extracellular to periplasm)
   Formate [extracellular space] ⇌ Formate [periplasm]
   Genes: WP_014119747.1

23. Fumarate transport via diffusion (extracellular to periplasm)
   Fumarate [extracellular space] ⇌ Fumarate [periplasm]

24. Glycerophoglycerol transport via diffusion (extracellular to periplasm)
   Glycerophosphoglycerol [extracellular space] ⇌ Glycerophosphoglycerol [periplasm]

25. Beta D-galactose transport via diffusion (extracellular to periplasm)
   Beta D-Galactose [extracellular space] ⇌ Beta D-Galactose [periplasm]

26. D-glucuronat transport via diffusion (extracellular to periplasm)
   D-Glucuronate [extracellular space] ⇌ D-Glucuronate [periplasm]
   Genes: WP_014119747.1

27. Glycerol transport via diffusion (extracellular to periplasm)
   Glycerol [extracellular space] ⇌ Glycerol [periplasm]
   Genes: WP_014119747.1

28. Glycine transport via diffusion (extracellular to periplasm)
   Glycine [extracellular space] ⇌ Glycine [periplasm]

29. Guanosine transport via diffusion (extracellular to periplasm)
   Guanosine [extracellular space] ⇌ Guanosine [periplasm]

30. Glutathione transport via diffusion (extracellular to periplasm)
   Reduced glutathione [extracellular space] ⇌ Reduced glutathione [periplasm]

31. H2O transport via diffusion (extracellular to periplasm)
   H2O [extracellular space] ⇌ H2O [periplasm]
   Genes: WP_014119747.1 (can also be spontaneous)

32. H2s transport via diffusion (extracellular to periplasm)
   Hydrogen sulfide [extracellular space] ⇌ Hydrogen sulfide [periplasm]

33. Hydrogen transport via diffusion (extracellular to periplasm)
   H2 [extracellular space] ⇌ H2 [periplasm]
   Genes: WP_014119747.1

34. Proton transport via diffusion (extracellular to periplasm)
   H+ [extracellular space] ⇌ H+ [periplasm]
   Genes: WP_014119747.1

35. Hypoxanthine transport via diffusion (extracellular to periplasm)
   Hypoxanthine [extracellular space] ⇌ Hypoxanthine [periplasm]
   Genes: WP_014119747.1

36. L-isoleucine transport via diffusion (extracellular to periplasm)
   L-Isoleucine [extracellular space] ⇌ L-Isoleucine [periplasm]
   Genes: WP_014119747.1

37. Potassium transport via diffusion (extracellular to periplasm)
   Potassium [extracellular space] ⇌ Potassium [periplasm]
   Genes: WP_014119747.1

38. L-leucine transport via diffusion (extracellular to periplasm)
   L-Leucine [extracellular space] ⇌ L-Leucine [periplasm]
   Genes: WP_014119747.1

39. L-lysine transport via diffusion (extracellular to periplasm)
   L-Lysine [extracellular space] ⇌ L-Lysine [periplasm]
   Genes: WP_014119747.1

40. Malate transport via diffusion (extracellular to periplasm)
   L-Malate [extracellular space] ⇌ L-Malate [periplasm]

41. Methanol transport via diffusion (extracellular to periplasm)
   Methanol [extracellular space] ⇌ Methanol [periplasm]
   Genes: WP_014119747.1

42. Magnesium (Mg+2) transport via diffusion (extracellular to periplasm)
   Magnesium [extracellular space] ⇌ Magnesium [periplasm]
   Genes: WP_014119747.1

43. S-methyl-L-methionine transport via diffusion (extracellular to periplasm)
   S-Methyl-L-methionine [extracellular space] ⇌ S-Methyl-L-methionine [periplasm]

44. Manganese (Mn+2) transport via diffusion (extracellular to periplasm)
   Mn2+ [extracellular space] ⇌ Mn2+ [periplasm]
   Genes: WP_014119747.1

45. Nitrious oxide transport via diffusion (extracellular to periplasm)
   Nitrous oxide [extracellular space] ⇌ Nitrous oxide [periplasm]

46. Sodium transport via diffusion (extracellular to periplasm)
   Sodium [extracellular space] ⇌ Sodium [periplasm]
   Genes: WP_014119747.1

47. Ammonia transport via diffusion (extracellular to periplasm)
   Ammonium [extracellular space] ⇌ Ammonium [periplasm]
   Genes: WP_014119747.1 (can also be spontaneous)

48. Nickel transport via diffusion (extracellular to periplasm)
   Nickel [extracellular space] ⇌ Nickel [periplasm]
   Genes: WP_014119747.1

49. Nitrite transport via diffusion (extracellular to periplasm)
   Nitrite [extracellular space] ⇌ Nitrite [periplasm]
   Genes: WP_014119747.1

50. Nitrate transport via diffusion (extracellular to periplasm)
   Nitrate [extracellular space] ⇌ Nitrate [periplasm]
   Genes: WP_014119747.1

51. Phosphate transport via diffusion (extracellular to periplasm)
   Phosphate [extracellular space] ⇌ Phosphate [periplasm]
   Genes: WP_014119747.1

52. Propionate transport via diffusion
   Propionate (n-C3:0) [extracellular space] ⇌ Propionate (n-C3:0) [periplasm]
   Genes: WP_014119747.1

53. L-proline transport via diffusion (extracellular to periplasm)
   L-Proline [extracellular space] ⇌ L-Proline [periplasm]

54. Putrescine transport via diffusion (extracellular to periplasm)
   Putrescine [extracellular space] ⇌ Putrescine [periplasm]

55. Pyruvate transport via diffusion (extracellular to periplasm)
   Pyruvate [extracellular space] ⇌ Pyruvate [periplasm]
   Genes: WP_014119747.1

56. Ribose transport via diffusion (extracellular to periplasm)
   D-Ribose [extracellular space] ⇌ D-Ribose [periplasm]

57. L-serine transport via diffusion (extracellular to periplasm)
   L-Serine [extracellular space] ⇌ L-Serine [periplasm]

58. Sulfite transport via diffusion (extracellular to periplasm)
   Sulfite [extracellular space] ⇌ Sulfite [periplasm]
   Genes: WP_014119747.1

59. Sulfate transport via diffusion (extracellular to periplasm)
   Sulfate [extracellular space] ⇌ Sulfate [periplasm]
   Genes: WP_014119747.1

60. Thiosulfate transport via diffusion (extracellular to periplasm)
   Thiosulfate [extracellular space] ⇌ Thiosulfate [periplasm]
   Genes: WP_014119747.1

61. L-valine transport via diffusion (extracellular to periplasm)
   L-Valine [extracellular space] ⇌ L-Valine [periplasm]
   Genes: WP_014119747.1

62. Xanthine transport via diffusion (extracellular to periplasm)
   Xanthine [extracellular space] ⇌ Xanthine [periplasm]

63. L-xylulose transport via diffusion (extracellular to periplasm)
   L-Xylulose [extracellular space] ⇌ L-Xylulose [periplasm]

64. Zinc (Zn+2) transport via diffusion (extracellular to periplasm)
   Zinc [extracellular space] ⇌ Zinc [periplasm]
   Genes: WP_014119747.1

Subsystem: Transport, Outer Membrane Porin